Transferases: transferring one-carbon groups (EC 2.1) in the metabolic network seed_Seed243231_1 of Geobacter sulfurreducens (strain ATCC 51573 / DSM 12127 / PCA)

- Carbamoyl-phosphate:L-ornithine carbamoyltransferase (rxn01019): carbamoyl phosphate + L-ornithine => H(+) + L-citrulline + phosphate [cytoplasm]. Genes: peg.152. EC 2.1.3.3
- S-aminomethyldihydrolipoylprotein:(6S)-tetrahydrofolate aminomethyltransferase (ammonia-forming) (rxn06600): (6S)-5,6,7,8-tetrahydrofolate + S Aminomethyldihydrolipoylprotein => (6R)-5,10-methylene-5,6,7,8-tetrahydrofolate + NH4(+) + Dihydrolipolprotein [cytoplasm]. Genes: peg.2005. EC 2.1.2.10
- 5-Methyltetrahydrofolate:L-homocysteine S-methyltransferase (rxn00693): (6S)-5,6,7,8-tetrahydrofolate + L-methionine <=> (6S)-5-methyl-5,6,7,8-tetrahydrofolate + L-homocysteine [cytoplasm]. Genes: peg.2901. EC 2.1.1.13
- S-Adenosyl-L-methionine:1-precorrin-6Y C5,15-methyltransferase (C-12-decarboxylating) (rxn03491): 2 S-adenosyl-L-homocysteine + CO2 + 3 H(+) + precorrin-8X <=> 2 S-adenosyl-L-methionine + precorrin-6B [cytoplasm]. Genes: peg.2976. EC 2.1.1.132
- R05614 (rxn11946): S-adenosyl-L-homocysteine + ubiquinone-8 <=> S-adenosyl-L-methionine + 3-demethylubiquinol-8 [cytoplasm]. Genes: peg.2425. EC 2.1.1.64
- Cobalt-precorrin-2 C(20)-methyltransferase (rxn04046): Cobalt-sirohydrochlorin + S-adenosyl-L-methionine <=> S-adenosyl-L-homocysteine + Co-precorrin-3 [cytoplasm]. Genes: peg.2975. EC 2.1.1.151
- R05809 (rxn04047): S-adenosyl-L-homocysteine + Co-precorrin-4 <=> S-adenosyl-L-methionine + Co-precorrin-3 [cytoplasm]. Genes: peg.3447. EC 2.1.1.131
- R07774 (rxn07588): S-adenosyl-L-homocysteine + Co-precorrin-7 <=> S-adenosyl-L-methionine + Co-precorrin-6B [cytoplasm]. Genes: peg.2976. EC 2.1.1.132
- S-adenosyl-L-methionine:precorrin-7 C15-methyltransferase (C-12-decarboxylating) (rxn07589): S-adenosyl-L-homocysteine + Co-precorrin-8X + CO2 <=> Co-precorrin-7 + S-adenosyl-L-methionine [cytoplasm]. Genes: peg.2976. EC 2.1.1.196
- cobalt-precorrin-4 methyltransferase (rxn04048): S-adenosyl-L-homocysteine + Cobalt-precorrin 5 <=> S-adenosyl-L-methionine + 7 H(+) + Co-precorrin-4 [cytoplasm]. Genes: peg.2974. EC 2.1.1.133
- R06859 (rxn04674): S-adenosyl-L-methionine + demethylphylloquinone => S-adenosyl-L-homocysteine + phylloquinone + H(+) [cytoplasm]. Genes: peg.862. EC 2.1.1.163
- 10-Formyltetrahydrofolate:5'-phosphoribosylglycinamide formyltransferase (rxn03004): N(2)-formyl-N(1)-(5-phospho-beta-D-ribosyl)glycinamide + (6S)-5,6,7,8-tetrahydrofolate + H(+) <=> N(1)-(5-phospho-beta-D-ribosyl)glycinamide + (6R)-10-formyltetrahydrofolate [cytoplasm]. Genes: peg.1747. EC 2.1.2.2
- 5,10-Methylenetetrahydrofolate:glycine hydroxymethyltransferase (rxn00692): (6S)-5,6,7,8-tetrahydrofolate + L-serine <=> (6R)-5,10-methylene-5,6,7,8-tetrahydrofolate + glycine + H2O [cytoplasm]. Genes: peg.1596. EC 2.1.2.1
- 5,10-Methylenetetrahydrofolate:3-methyl-2-oxobutanoate hydroxymethyltransferase (rxn00912): (6S)-5,6,7,8-tetrahydrofolate + 2-dehydropantoate <=> (6R)-5,10-methylene-5,6,7,8-tetrahydrofolate + 3-methyl-2-oxobutanoate + H2O [cytoplasm]. Genes: peg.1694. EC 2.1.2.11
- 5,10-Methylenetetrahydrofolate:dUMP C-methyltransferase (rxn01520): (6R)-5,10-methylene-5,6,7,8-tetrahydrofolate + dUMP => dTMP + 7,8-dihydrofolate [cytoplasm]. EC 2.1.1.45
- 10-Formyltetrahydrofolate:5'-phosphoribosyl-5-amino-4-imidazolecarboxamide formyltransferase (rxn03137): 5-amino-1-(5-phospho-beta-D-ribosyl)imidazole-4-carboxamide + (6R)-10-formyltetrahydrofolate <=> (6S)-5,6,7,8-tetrahydrofolate + 5-formamido-1-(5-phospho-D-ribosyl)imidazole-4-carboxamide [cytoplasm]. Genes: peg.605. EC 2.1.2.3
- S-adenosyl-L-methionine:cobalt-precorrin-5B (C1)-methyltransferase (rxn07587): S-adenosyl-L-homocysteine + Cobalt-precorrin 6 <=> S-adenosyl-L-methionine + Co-precorrin-5B [cytoplasm]. Genes: peg.2977. EC 2.1.1.195
- S-adenosyl-L-methionine:precorrin-4 C20-methyltransferase (rxn02775): S-adenosyl-L-homocysteine + Precorrin 3A + H(+) <=> S-adenosyl-L-methionine + Precorrin 2 [cytoplasm]. Genes: peg.2975. EC 2.1.1.130
- S-adenosyl-L-methionine:uroporphyrin-III C-methyltransferase (rxn02287): 2 S-adenosyl-L-homocysteine + Precorrin 2 + 2 H(+) <=> 2 S-adenosyl-L-methionine + uroporphyrinogen III [cytoplasm]. Genes: peg.3264. EC 2.1.1.107
- S-adenosyl-L-methionine:precorrin-4 C11 methyltransferase (rxn03514): S-adenosyl-L-homocysteine + precorrin-5 <=> S-adenosyl-L-methionine + Precorrin 4 [cytoplasm]. Genes: peg.2974. EC 2.1.1.133
- S-Adenosyl-L-methionine:L-homocysteine S-methyltransferase (rxn00452): S-adenosyl-L-methionine + L-homocysteine => S-adenosyl-L-homocysteine + H(+) + L-methionine [cytoplasm]. EC 2.1.1.10
- S-adenosyl-L-methionine:3-(all-trans-octaprenyl)benzene-1,2-diol 2-O-methyltransferase (rxn03395): S-adenosyl-L-homocysteine + 2-methoxy-6-(all-trans-octaprenyl)phenol + H(+) <=> S-adenosyl-L-methionine + 3-(all-trans-octaprenyl)benzene-1,2-diol [cytoplasm]. Genes: peg.2425. EC 2.1.1.222
- UDP-L-rhamnose:flavonol-3-O-D-glucoside L-rhamnosyltransferase (rxn03397): S-adenosyl-L-methionine + 6-methoxy-2-all-trans-octaprenyl-1,4-benzoquinone => S-adenosyl-L-homocysteine + 2-methoxy-5-methyl-6-all-trans-octaprenyl-1,4-benzoquinone + H(+) [cytoplasm]. Genes: peg.862. EC 2.1.1.163, 2.1.1.201
- S-adenosyl-L-methionine:precorrin-3B C17-methyltransferase (rxn03513): S-adenosyl-L-homocysteine + Precorrin 4 + 2 H(+) <=> S-adenosyl-L-methionine + Precorrin 3B [cytoplasm]. Genes: peg.3447. EC 2.1.1.131
- carbamoyl-phosphate:L-aspartate carbamoyltransferase (rxn01018): L-aspartate + carbamoyl phosphate => N-carbamoyl-L-aspartate + H(+) + phosphate [cytoplasm]. Genes: peg.1262. EC 2.1.3.2
